# Protein homeostasis > proteolysis > serine-type peptidase activities > S8-class protease (subtilisin) families > protease (SBT6.1)

Organism: Schrenkiella parvula
Source: MapMan bin assignment (PLAZA 5.0)

Genes assigned to this bin (1):
- Sp6g24730

Identifier: 19.4.2.1.6
Parent bin: Protein homeostasis > proteolysis > serine-type peptidase activities > S8-class protease (subtilisin) families
